Protein translocation > chloroplast > inner envelope TIC translocation system > translocation channel (Tic110)
Cardamine hirsuta, MapMan bin assignment (PLAZA 5.0)

Identifier: 23.1.3.2
Parent bin: Protein translocation > chloroplast > inner envelope TIC translocation system

Genes assigned to this bin (1):
- CARHR006620
